Siroheme biosynthesis in Stenotrophomonas pictorum JCM 9942

Class: Porphyrin-containing compound metabolism. Proteins placed by automatic annotation (unreviewed entries).

Sub-pathway: sirohydrochlorin from precorrin-2
Step 1 of 1: precorrin-2 dehydrogenase (EC 1.3.1.76). Genes: ARC78_04210 (A0A0R0AIW9)
  precorrin-2 + NAD(+) = sirohydrochlorin + NADH + 2 H(+) [RHEA:15613]
